# Chromatin organisation > post-translational histone modification > histone arginine methylation > histone methylase (PRMT1)

Organism: Chlamydomonas reinhardtii
Source: MapMan bin assignment (PLAZA 5.0)

Genes assigned to this bin (1):
- CHLRE_03g172550v5 (uncharacterized protein)

Identifier: 12.3.4.1
Parent bin: Chromatin organisation > post-translational histone modification > histone arginine methylation
